EMBL GEMs Staphylococcus simiae CCM 7213: Transport, Inner Membrane
Organism: Staphylococcus simiae CCM 7213
47 reactions and 15 genes.
The model file names no subsystems; reactions are grouped by the subsystem or pathway that their identifiers have in BiGG, VMH, KEGG or MetaCyc, so a group may be only a fragment of its pathway.

reaction | equation | compartment | EC | gene rule | PMID
2-Acyl-sn-glycero-3-phosphoethanolamine (n-C12:0) transporter via facilitated diffusion (periplasm) | 2-Acyl-sn-glycero-3-phosphoethanolamine (n-C12:0) [periplasm] => 2-Acyl-sn-glycero-3-phosphoethanolamine (n-C12:0) [cytosol] | several | - | - | -
2-Acyl-sn-glycero-3-phosphoethanolamine (n-C14:0) transporter via facilitated diffusion (periplasm) | 2-Acyl-sn-glycero-3-phosphoethanolamine (n-C14:0) [periplasm] => 2-Acyl-sn-glycero-3-phosphoethanolamine (n-C14:0) [cytosol] | several | - | - | -
2-Acyl-sn-glycero-3-phosphoethanolamine (n-C14:1) transporter via facilitated diffusion (periplasm) | 2-Acyl-sn-glycero-3-phosphoethanolamine (n-C14:1) [periplasm] => 2-Acyl-sn-glycero-3-phosphoethanolamine (n-C14:1) [cytosol] | several | - | - | -
2-Acyl-sn-glycero-3-phosphoethanolamine (n-C16:0) transporter via facilitated diffusion (periplasm) | 2-Acyl-sn-glycero-3-phosphoethanolamine (n-C16:0) [periplasm] => 2-Acyl-sn-glycero-3-phosphoethanolamine (n-C16:0) [cytosol] | several | - | - | -
2-Acyl-sn-glycero-3-phosphoethanolamine (n-C16:1) transporter via facilitated diffusion (periplasm) | 2-Acyl-sn-glycero-3-phosphoethanolamine (n-C16:1) [periplasm] => 2-Acyl-sn-glycero-3-phosphoethanolamine (n-C16:1) [cytosol] | several | - | - | -
2-Acyl-sn-glycero-3-phosphoethanolamine (n-C18:0) transporter via facilitated diffusion (periplasm) | 2-Acyl-sn-glycero-3-phosphoethanolamine (n-C18:0) [periplasm] => 2-Acyl-sn-glycero-3-phosphoethanolamine (n-C18:0) [cytosol] | several | - | - | -
2-Acyl-sn-glycero-3-phosphoethanolamine (n-C18:1) transporter via facilitated diffusion (periplasm) | 2-Acyl-sn-glycero-3-phosphoethanolamine (n-C18:1) [periplasm] => 2-Acyl-sn-glycero-3-phosphoethanolamine (n-C18:1) [cytosol] | several | - | - | -
2DHGLCNkt tpp | H+ [periplasm] + 2-Dehydro-D-gluconate [periplasm] => H+ [cytosol] + 2-Dehydro-D-gluconate [cytosol] | several | - | - | -
4 hydroxyphenylacetate transport in via proton symport periplasm | H+ [periplasm] + 4-Hydroxyphenylacetate [periplasm] => H+ [cytosol] + 4-Hydroxyphenylacetate [cytosol] | several | - | WP_002461585.1 | -
Adenosine transport in via proton symport (periplasm) | Adenosine [periplasm] + H+ [periplasm] <=> Adenosine [cytosol] + H+ [cytosol] | several | - | - | -
L-alanine transport in via proton symport (periplasm) | L-Alanine [periplasm] + H+ [periplasm] => L-Alanine [cytosol] + H+ [cytosol] | several | - | WP_002461547.1 or WP_002463507.1 | -
Allantoin transport in via proton symport (periplasm) | Allantoin [periplasm] + H+ [periplasm] <=> Allantoin [cytosol] + H+ [cytosol] | several | - | WP_002465169.1 | -
Aerobactin transport via ABC system (periplasm) | ATP [cytosol] + H2O [cytosol] + Aerobactin [periplasm] => ADP [cytosol] + Aerobactin [cytosol] + H+ [cytosol] + Phosphate [cytosol] | several | - | - | -
Beta-alanine transport in via proton symport (periplasm) | Beta-Alanine [periplasm] + H+ [periplasm] => Beta-Alanine [cytosol] + H+ [cytosol] | several | - | WP_002461547.1 or WP_002463507.1 | -
L-carnitine outward transport (H+ antiport) | L-Carnitine [periplasm] + H+ [periplasm] <=> L-Carnitine [cytosol] + H+ [cytosol] | several | - | - | -
L-cysteine export via ABC system (cytoplasm to periplasm) | ATP [cytosol] + L-Cysteine [cytosol] + H2O [cytosol] => ADP [cytosol] + H+ [cytosol] + Phosphate [cytosol] + L-Cysteine [periplasm] | several | 3.6.3.21 | WP_002464902.1 and WP_002464903.1 | -
D-alanine transport in via proton symport (periplasm) | D-Alanine [periplasm] + H+ [periplasm] => D-Alanine [cytosol] + H+ [cytosol] | several | - | WP_002461547.1 or WP_002463507.1 | -
D-serine transport in via proton symport (periplasm) | H+ [periplasm] + D-Serine [periplasm] => H+ [cytosol] + D-Serine [cytosol] | several | - | WP_002461547.1 or WP_002463507.1 | -
Fructose-6-phosphate transport via phosphate antiport (periplasm) | 2 Phosphate [cytosol] + D-Fructose 6-phosphate [periplasm] => D-Fructose 6-phosphate [cytosol] + 2 Phosphate [periplasm] | several | - | WP_002464602.1 | -
Iron (III) transport via ABC system (GTP) (periplasm) | GTP [cytosol] + H2O [cytosol] + Fe3+ [periplasm] => Fe3+ [cytosol] + GDP [cytosol] + H+ [cytosol] + Phosphate [cytosol] | several | - | WP_002465080.1 | -
Sn-glycerol-3-phosphoglycerol transport via ABC system (periplasm) | ATP [cytosol] + H2O [cytosol] + Glycerophosphoglycerol [periplasm] => ADP [cytosol] + Glycerophosphoglycerol [cytosol] + H+ [cytosol] + Phosphate [cytosol] | several | - | - | -
Glycine transport in via proton symport (periplasm) | Glycine [periplasm] + H+ [periplasm] => Glycine [cytosol] + H+ [cytosol] | several | - | WP_002461547.1 or WP_002463507.1 | -
H2O transport via diffusion (periplasm) | H2O [periplasm] <=> H2O [cytosol] | several | - | none (spontaneous) | -
L-alanyl-L-glutamate transport in via proton symport (periplasm) | L-alanine-L-glutamate [periplasm] + H+ [periplasm] => L-alanine-L-glutamate [cytosol] + H+ [cytosol] | several | - | WP_002463919.1 | -
Melibiose transport in via antiport (periplasm) | Melibiose [cytosol] + H+ [periplasm] => H+ [cytosol] + Melibiose [periplasm] | several | - | WP_002463288.1 | -
Nickel transport out via antiport (periplasm) | Nickel [cytosol] + H+ [periplasm] + Potassium [periplasm] => H+ [cytosol] + Potassium [cytosol] + Nickel [periplasm] | several | - | - | -
Phosphatidylethanolamine transport via ABC system (n-C12:0, periplasm) | ATP [cytosol] + H2O [cytosol] + Phosphatidylethanolamine (didodecanoyl, n-C12:0) [cytosol] => ADP [cytosol] + H+ [cytosol] + Phosphate [cytosol] + Phosphatidylethanolamine (didodecanoyl, n-C12:0) [periplasm] | several | - | WP_002464191.1 or WP_002465255.1 | -
Phosphatidylethanolamine transport via ABC system (n-C14:0, periplasm) | ATP [cytosol] + H2O [cytosol] + Phosphatidylethanolamine (ditetradecanoyl, n-C14:0) [cytosol] => ADP [cytosol] + H+ [cytosol] + Phosphate [cytosol] + Phosphatidylethanolamine (ditetradecanoyl, n-C14:0) [periplasm] | several | - | WP_002464191.1 or WP_002465255.1 | -
Phosphatidylethanolamine transport via ABC system (n-C14:1, periplasm) | ATP [cytosol] + H2O [cytosol] + Phosphatidylethanolamine (ditetradec-7-enoyl, n-C14:1) [cytosol] => ADP [cytosol] + H+ [cytosol] + Phosphate [cytosol] + Phosphatidylethanolamine (ditetradec-7-enoyl, n-C14:1) [periplasm] | several | - | WP_002464191.1 or WP_002465255.1 | -
Phosphatidylethanolamine transport via ABC system (n-C16:0, periplasm) | ATP [cytosol] + H2O [cytosol] + Phosphatidylethanolamine (dihexadecanoyl, n-C16:0) [cytosol] => ADP [cytosol] + H+ [cytosol] + Phosphate [cytosol] + Phosphatidylethanolamine (dihexadecanoyl, n-C16:0) [periplasm] | several | - | WP_002464191.1 or WP_002465255.1 | -
Phosphatidylethanolamine transport via ABC system (n-C16:1, periplasm) | ATP [cytosol] + H2O [cytosol] + Phosphatidylethanolamine (dihexadec-9enoyl, n-C16:1) [cytosol] => ADP [cytosol] + H+ [cytosol] + Phosphate [cytosol] + Phosphatidylethanolamine (dihexadec-9enoyl, n-C16:1) [periplasm] | several | - | WP_002464191.1 or WP_002465255.1 | -
Phosphatidylethanolamine transport via ABC system (n-C18:0, periplasm) | ATP [cytosol] + H2O [cytosol] + Phosphatidylethanolamine (dioctadecanoyl, n-C18:0) [cytosol] => ADP [cytosol] + H+ [cytosol] + Phosphate [cytosol] + Phosphatidylethanolamine (dioctadecanoyl, n-C18:0) [periplasm] | several | - | WP_002464191.1 or WP_002465255.1 | -
Phosphatidylethanolamine transport via ABC system (n-C18:1, periplasm) | ATP [cytosol] + H2O [cytosol] + Phosphatidylethanolamine (dioctadec-11-enoyl, n-C18:1) [cytosol] => ADP [cytosol] + H+ [cytosol] + Phosphate [cytosol] + Phosphatidylethanolamine (dioctadec-11-enoyl, n-C18:1) [periplasm] | several | - | WP_002464191.1 or WP_002465255.1 | -
Phosphate transport in via three Na+ symporter (periplasm) | 3 Sodium [periplasm] + Phosphate [periplasm] => 3 Sodium [cytosol] + Phosphate [cytosol] | several | - | - | -
Putrescine transport via ABC system (periplasm) | ATP [cytosol] + H2O [cytosol] + Putrescine [periplasm] => ADP [cytosol] + H+ [cytosol] + Phosphate [cytosol] + Putrescine [cytosol] | several | 3.6.3.31 | WP_002463853.1 | -
Salmochelin S4 transport via ABC system periplasm | ATP [cytosol] + H2O [cytosol] + Salmochelin-S4 [cytosol] => ADP [cytosol] + H+ [cytosol] + Phosphate [cytosol] + Salmochelin-S4 [periplasm] | several | - | - | -
Uridine transport in via proton symport (periplasm) | H+ [periplasm] + Uridine [periplasm] <=> H+ [cytosol] + Uridine [cytosol] | several | - | - | -
L-arabinose transport via proton symport (periplasm) | L-Arabinose [periplasm] + H+ [periplasm] <=> L-Arabinose [cytosol] + H+ [cytosol] | several | - | - | -
L-arabinose transport via proton antiport (periplasm) | L-Arabinose [cytosol] + H+ [periplasm] => H+ [cytosol] + L-Arabinose [periplasm] | several | - | WP_002463288.1 | -
Citrate transport out via proton antiport (periplasm) | Citrate [cytosol] + H+ [periplasm] => H+ [cytosol] + Citrate [periplasm] | several | - | - | -
Citrate transport via succinate antiport (periplasm) | Succinate [cytosol] + Citrate [periplasm] => Citrate [cytosol] + Succinate [periplasm] | several | - | WP_002464908.1 | -
D-arabinose transport via proton symport (periplasm) | H+ [periplasm] + D Arabinose [periplasm] => H+ [cytosol] + D Arabinose [cytosol] | several | - | - | -
D-arabinose transport via proton antiport (periplasm) | H+ [periplasm] + D Arabinose [cytosol] => H+ [cytosol] + D Arabinose [periplasm] | several | - | WP_002462581.1 or WP_002463288.1 | -
Glutathione export via ABC system (cytoplasm to periplasm) | ATP [cytosol] + Reduced glutathione [cytosol] + H2O [cytosol] => ADP [cytosol] + H+ [cytosol] + Phosphate [cytosol] + Reduced glutathione [periplasm] | several | - | WP_002464902.1 and WP_002464903.1 | -
Reduced glutathione via ABC system (periplasm) | ATP [cytosol] + H2O [cytosol] + Reduced glutathione [periplasm] => ADP [cytosol] + Reduced glutathione [cytosol] + H+ [cytosol] + Phosphate [cytosol] | several | - | - | -
Lactose transport via proton aniport (periplasm) | Lactose [cytosol] + H+ [periplasm] => H+ [cytosol] + Lactose [periplasm] | several | - | WP_002463288.1 | -
Lactose transport via proton symport (periplasm) | H+ [periplasm] + Lactose [periplasm] <=> H+ [cytosol] + Lactose [cytosol] | several | - | - | -